Biosynthesis of various plant secondary metabolites - Billgrantia tianxiuensis
KEGG pathway htx00999
Organism: Billgrantia tianxiuensis (Prokaryotes > Bacteria > other Gammaproteobacteria > Billgrantia)
Derived from the reference map by orthology, which does not show that the pathway is active here.
Only part of this genome's gene assignments is listed here.
Class: Metabolism > Biosynthesis of other secondary metabolites

## Reactions
  L-Methionine => S-Adenosyl-L-methionine. Orthophosphate + Diphosphate + S-Adenosyl-L-methionine <=> ATP + L-Methionine + H2O (R00177, EC 2.5.1.6). Catalysed by S-adenosylmethionine synthetase: EKK97_02385.
  3-Dehydroshikimate => 3,5-Dehydroshikimate. 3-Dehydroshikimate + NADP+ <=> 3,5-Dehydroshikimate + NADPH + H+ (R12885, EC 1.1.1.25). Catalysed by shikimate dehydrogenase: EKK97_19910.
